Pathway: DNA replication - Enterobacteriaceae endosymbiont of Plateumaris pusilla
KEGG pathway eep03030
Organism: Enterobacteriaceae endosymbiont of Plateumaris pusilla (Prokaryotes > Bacteria > Enterobacteria > unclassified Enterobacteriaceae)
The steps and any description are KEGG's general ones. This genome's genes are matched to them by orthology.
Class: Genetic Information Processing > Replication and repair

A complex network of interacting proteins and enzymes is required for DNA replication. Generally, DNA replication follows a multistep enzymatic pathway. At the DNA replication fork, a DNA helicase (DnaB or MCM complex) precedes the DNA synthetic machinery and unwinds the duplex parental DNA in cooperation with the SSB or RPA. On the leading strand, replication occurs continuously in a 5 to 3 direction, whereas on the lagging strand, DNA replication occurs discontinuously by synthesis and joining of short Okazaki fragments. In prokaryotes, the leading strand replication apparatus consists of a DNA polymerase (pol III core), a sliding clamp (beta), and a clamp loader (gamma delta complex). The DNA primase (DnaG) is needed to form RNA primers. Normally, during replication of the lagging-strand DNA template, an RNA primer is removed either by an RNase H or by the 5 to 3 exonuclease activity of DNA pol I, and the DNA ligase joins the Okazaki fragments. In eukaryotes, three DNA polymerases (alpha, delta, and epsilon) have been identified. DNA primase forms a permanent complex with DNA polymerase alpha. PCNA and RFC function as a clamp and a clamp loader. FEN 1 and RNase H1 remove the RNA from the Okazaki fragments and DNA ligase I joins the DNA.

Genes:
* dnaQ (GJT83_00670): DNA polymerase III subunit epsilon [K02342; EC 2.7.7.7]
* dnaE (GJT83_01190): DNA polymerase III subunit alpha [K02337; EC 2.7.7.7]
* dnaX (GJT83_01820): DNA polymerase III subunit gamma/tau [K02343; EC 2.7.7.7]
* GJT83_00460: hypothetical protein [K02341; EC 2.7.7.7]
* holA (GJT83_01590): DNA polymerase III subunit delta [K02340; EC 2.7.7.7]
* GJT83_02345: DNA polymerase III subunit beta [K02338; EC 2.7.7.7]
* dnaB (GJT83_00215): replicative DNA helicase [K02314; EC 5.6.2.3]
* GJT83_01250: toprim domain-containing protein [K02316; EC 2.7.7.101]
* ssb (GJT83_00145): single-stranded DNA-binding protein [K03111]
* rnhA (GJT83_00665): ribonuclease HI [K03469; EC 3.1.26.4]
* ligA (GJT83_00205): NAD-dependent DNA ligase LigA [K01972; EC 6.5.1.2]
